# Serotonergic synapse - Myotis lucifugus (little brown bat)
KEGG pathway mlf04726
Organism: Myotis lucifugus (little brown bat) (Eukaryotes > Animals > Mammals > Chiroptera)
The steps and any description are KEGG's general ones. This genome's genes are matched to them by orthology.
Class: Organismal Systems > Nervous system

Interactions and regulation (reference wiring, genes placed by orthology)
  Key: -> activation, -| inhibition, => induced expression, =| repressed expression, --- binding, -+- dissociation, ..> indirect effect, -/- lost interaction, ... state change.
  Calcium cation -> TRPC1
  Serotonin -> HTR2B/HTR2A/HTR2C
  HTR2B/HTR2A/HTR2C -> GNAQ
  GNAQ -> PLCB1 group (PLCB1, PLCB2, PLCB3, PLCB4, 102432706 [PLCB])
  PLCB1 group -> D-myo-Inositol 1,4,5-trisphosphate
  D-myo-Inositol 1,4,5-trisphosphate -> ITPR2/ITPR3
  Serotonin -> HTR3B group (HTR3B, HTR3A, 102420400 [HTR3], 102420721 [HTR3], 102421327 [HTR3], 102437885 [HTR3]); HTR4/102422303 [HTR7]; HTR1F group (HTR1F, HTR1B, HTR1E, HTR1A, HTR1D); HTR5A
  HTR2B/HTR2A/HTR2C -> CACNA1C/CACNA1D/CACNA1F
  GNAQ -> PLA2G4D group (PLA2G4D, PLA2G4E, PLA2G4F, PLA2G4A, 102419721 [PLA2G4])
  HTR5A -> GNAI2 group (GNAI2, GNAI3, GNB1, GNB2, GNB3, GNB4, GNB5, GNG2, GNG5, GNG7, GNG12, GNG14, GNG13, GNGT2, 102429580 [GNAI], 102438598 [GNAO], 102422498 [GNG10], 106697041 [GNG10], 102432910 [GNG11], 102432692 [GNGT1])
  GNAI2 group -> PLCB1 group; KCNJ3 group (KCNJ3, KCNJ6, KCNJ9, KCNJ5)
  GNAI2 group -| CACNA1A; ADCY5
  HTR1F group -> GNAI2 group
  HTR4/102422303 [HTR7] -> GNAS/102433989 [GNAS]
  GNAS/102433989 [GNAS] -> ADCY5
  Diacylglycerol -> PRKCA/PRKCB/102419083 [PRKCG]
  Calcium cation -> PRKCA/PRKCB/102419083 [PRKCG]
  PTGS1/PTGS2 -| ADCY5 (indirect effect)
  PRKCA/PRKCB/102419083 [PRKCG] -| CASP3
  Calcium cation -> KRAS/NRAS; DUSP1 (indirect effect)
  DUSP1 -| MAPK1/MAPK3 (dephosphorylation)
  MAPK1/MAPK3 -> PRKCA/PRKCB/102419083 [PRKCG]
  KRAS/NRAS -> ARAF/BRAF/RAF1
  ARAF/BRAF/RAF1 -> MAP2K1
  MAP2K1 -> MAPK1/MAPK3 (phosphorylation)
  RAPGEF3 -> 3',5'-Cyclic AMP
  3',5'-Cyclic AMP -> PRKACA/PRKACB

Genes
  MAOA (102429402): LOW QUALITY PROTEIN: amine oxidase [flavin-containing] A [K00274; EC 1.4.3.4]
  MAOB (102429703): amine oxidase [flavin-containing] B [K00274; EC 1.4.3.4]
  102428351: arachidonate 12-lipoxygenase, 12S-type-like [K00458; EC 1.13.11.31]
  102428552: LOW QUALITY PROTEIN: arachidonate 12-lipoxygenase, 12S-type-like [K00458; EC 1.13.11.31]
  102428668: arachidonate 12-lipoxygenase, 12S-type-like [K00458; EC 1.13.11.31]
  102428965: arachidonate 12-lipoxygenase, 12S-type-like [K00458; EC 1.13.11.31]
  102429158: arachidonate 12-lipoxygenase, 12S-type-like isoform X1 [K00458; EC 1.13.11.31]
  102429663: arachidonate 12-lipoxygenase, 12S-type-like isoform X1 [K00458; EC 1.13.11.31]
  102429971: arachidonate 12-lipoxygenase, 12S-type isoform X2 [K00458; EC 1.13.11.31]
  102432805: arachidonate 12-lipoxygenase, 12S-type-like [K00458; EC 1.13.11.31]
  102433118: arachidonate 12-lipoxygenase, 12S-type-like [K00458; EC 1.13.11.31]
  102435623: arachidonate 12-lipoxygenase, 12S-type [K00458; EC 1.13.11.31]
  102421516: arachidonate 15-lipoxygenase [K00460; EC 1.13.11.33]
  102421821: arachidonate 15-lipoxygenase-like [K00460; EC 1.13.11.33]
  102427209: arachidonate 15-lipoxygenase-like [K00460; EC 1.13.11.33]
  102427827: arachidonate 15-lipoxygenase-like [K00460; EC 1.13.11.33]
  102433865: arachidonate 15-lipoxygenase-like [K00460; EC 1.13.11.33]
  106694362: arachidonate 15-lipoxygenase-like [K00460; EC 1.13.11.33]
  ALOX5 (102418693): arachidonate 5-lipoxygenase [K00461; EC 1.13.11.34]
  TPH1 (102418890): tryptophan 5-hydroxylase 1 [K00502; EC 1.14.16.4]
  TPH2 (102434305): tryptophan 5-hydroxylase 2 [K00502; EC 1.14.16.4]
  PTGS1 (102422987): prostaglandin G/H synthase 1 isoform X1 [K00509; EC 1.14.99.1]
  DDC (102441909): aromatic-L-amino-acid decarboxylase [K01593; EC 4.1.1.28, 4.1.1.105]
  CASP3 (102438419): caspase-3 isoform X3 [K02187; EC 3.4.22.56]
  PRKCA (102438932): protein kinase C alpha type isoform X2 [K02677; EC 2.7.11.13]
  HTR1F (102420546): 5-hydroxytryptamine receptor 1 [K04153]
  HTR1B (102426814): 5-hydroxytryptamine receptor 1 [K04153]
  HTR1E (102427042): 5-hydroxytryptamine receptor 1 [K04153]
  HTR1A (102437224): 5-hydroxytryptamine receptor 1 [K04153]
  HTR1D (102442886): 5-hydroxytryptamine receptor 1 [K04153]
  HTR2B (102428115): 5-hydroxytryptamine receptor 2B isoform X1 [K04157]
  HTR2A (102432483): 5-hydroxytryptamine receptor 2A [K04157]
  HTR2C (102433399): 5-hydroxytryptamine receptor 2C [K04157]
  HTR4 (102437422): LOW QUALITY PROTEIN: 5-hydroxytryptamine receptor 4 [K04160]
  HTR5A (102421217): 5-hydroxytryptamine receptor 5A [K04161]
  102422303: 5-hydroxytryptamine receptor 7 [K04163]
  CACNA1A (102423622): LOW QUALITY PROTEIN: voltage-dependent P/Q-type calcium channel subunit alpha-1A [K04344]
  PRKACA (102417960): LOW QUALITY PROTEIN: cAMP-dependent protein kinase catalytic subunit alpha [K04345; EC 2.7.11.11]
  PRKACB (102437773): cAMP-dependent protein kinase catalytic subunit beta isoform X1 [K04345; EC 2.7.11.11]
  GNG12 (102428066): guanine nucleotide-binding protein G(I)/G(S)/G(O) subunit gamma-12 [K04347]
  GNG14 (102432599): putative guanine nucleotide-binding protein G(I)/G(S)/G(O) subunit gamma-14 [K04347]
  BRAF (102435241): LOW QUALITY PROTEIN: serine/threonine-protein kinase B-raf [K04365; EC 2.7.11.1]
  RAF1 (102434453): RAF proto-oncogene serine/threonine-protein kinase isoform X1 [K04366; EC 2.7.11.1]
  MAP2K1 (102417411): dual specificity mitogen-activated protein kinase kinase 1 isoform X2 [K04368; EC 2.7.12.2]
  MAPK1 (102417755): mitogen-activated protein kinase 1 [K04371; EC 2.7.11.24]
  MAPK3 (102422236): mitogen-activated protein kinase 3 [K04371; EC 2.7.11.24]
  APP (102432337): amyloid beta A4 protein [K04520]
  102438598: guanine nucleotide-binding protein G(o) subunit alpha-like [K04534]
  GNB1 (102420431): guanine nucleotide-binding protein G(I)/G(S)/G(T) subunit beta-1 [K04536]
  GNB2 (102420482): guanine nucleotide-binding protein G(I)/G(S)/G(T) subunit beta-2 [K04537]
  GNB4 (102431535): guanine nucleotide-binding protein subunit beta-4 isoform X1 [K04538]
  GNB5 (102420203): guanine nucleotide-binding protein subunit beta-5 [K04539]
  GNG5 (102442437): guanine nucleotide-binding protein G(I)/G(S)/G(O) subunit gamma-5 [K04542]
  GNG7 (102428001): guanine nucleotide-binding protein G(I)/G(S)/G(O) subunit gamma-7 [K04543]
  102422498: guanine nucleotide-binding protein G(I)/G(S)/G(O) subunit gamma-10 [K04545]
  106697041: guanine nucleotide-binding protein G(I)/G(S)/G(O) subunit gamma-10 [K04545]
  102432910: guanine nucleotide-binding protein G(I)/G(S)/G(O) subunit gamma-11 [K04546]
  GNG13 (102431853): guanine nucleotide-binding protein G(I)/G(S)/G(O) subunit gamma-13 [K04547]
  102432692: guanine nucleotide-binding protein G(T) subunit gamma-T1 [K04548]
  GNGT2 (102420164): guanine nucleotide-binding protein G(I)/G(S)/G(O) subunit gamma-T2 [K04549]
  GNAI2 (102427230): guanine nucleotide-binding protein G(i) subunit alpha-2 [K04630]
  102429580: guanine nucleotide-binding protein G(i) subunit alpha-1 [K04630]
  GNAI3 (102431273): guanine nucleotide-binding protein G(k) subunit alpha [K04630]
  GNAS (102428502): guanine nucleotide-binding protein G(s) subunit alpha isoforms short isoform X11 [K04632]
  102433989: neuroendocrine secretory protein 55-like [K04632]
  GNAQ (102424688): guanine nucleotide-binding protein G(q) subunit alpha [K04634]
  102420400: 5-hydroxytryptamine receptor 3C-like [K04819]
  102420721: 5-hydroxytryptamine receptor 3C [K04819]
  102421327: 5-hydroxytryptamine receptor 3C [K04819]
  HTR3B (102422590): 5-hydroxytryptamine receptor 3B [K04819]
  102437885: 5-hydroxytryptamine receptor 3A [K04819]
  HTR3A (102441845): 5-hydroxytryptamine receptor 3A isoform X1 [K04819]
  CACNA1C (102424719): voltage-dependent L-type calcium channel subunit alpha-1C isoform X1 [K04850]
  CACNA1D (102420982): LOW QUALITY PROTEIN: voltage-dependent L-type calcium channel subunit alpha-1D [K04851]
  CACNA1F (102434312): LOW QUALITY PROTEIN: voltage-dependent L-type calcium channel subunit alpha-1F [K04853]
  KCND2 (102438235): potassium voltage-gated channel subfamily D member 2 [K04892]
  KCNN2 (102435562): small conductance calcium-activated potassium channel protein 2 [K04943]
  ITPR2 (102422734): inositol 1,4,5-trisphosphate receptor type 2 isoform X1 [K04959]
  ITPR3 (102442861): LOW QUALITY PROTEIN: inositol 1,4,5-trisphosphate receptor type 3 [K04960]
  TRPC1 (102441488): short transient receptor potential channel 1 [K04964]
  KCNJ3 (102440506): G protein-activated inward rectifier potassium channel 1 isoform X1 [K04997]
  KCNJ5 (102438655): G protein-activated inward rectifier potassium channel 4 [K04999]
  KCNJ6 (102416814): G protein-activated inward rectifier potassium channel 2 [K05000]
  KCNJ9 (102441029): G protein-activated inward rectifier potassium channel 3 [K05002]
  102435223: solute carrier family 6 (neurotransmitter transporter, serotonin) member 4 [K05037]
  SLC6A4 (102440202): solute carrier family 6 (neurotransmitter transporter, serotonin) member 4 [K05037]
  GABRB1 (102422029): gamma-aminobutyric acid receptor subunit beta-1 [K05181]
  GABRB2 (102430978): gamma-aminobutyric acid receptor subunit beta-2 isoform X1 [K05181]
  GABRB3 (102431351): gamma-aminobutyric acid receptor subunit beta-3 [K05181]
  PLCB1 (102429686): 1-phosphatidylinositol 4,5-bisphosphate phosphodiesterase beta-1 [K05858; EC 3.1.4.11]
  PLCB2 (102432440): LOW QUALITY PROTEIN: 1-phosphatidylinositol 4,5-bisphosphate phosphodiesterase beta-2 [K05858; EC 3.1.4.11]
  102432706: 1-phosphatidylinositol 4,5-bisphosphate phosphodiesterase beta-1 [K05858; EC 3.1.4.11]
  PLCB3 (102438291): 1-phosphatidylinositol 4,5-bisphosphate phosphodiesterase beta-3 [K05858; EC 3.1.4.11]
  PLCB4 (102441813): 1-phosphatidylinositol 4,5-bisphosphate phosphodiesterase beta-4 isoform X2 [K05858; EC 3.1.4.11]
  102425332: cytochrome P450 2C18-like [K07413; EC 1.14.14.1]
  102439008: cytochrome P450 2C21-like [K07413; EC 1.14.14.1]
  102439973: cytochrome P450 2C19-like [K07413; EC 1.14.14.1]
  102419632: cytochrome P450 2D14-like [K07414; EC 1.14.14.1]
  102420161: cytochrome P450 2D14-like [K07414; EC 1.14.14.1]
  102420688: cytochrome P450 2D14-like [K07414; EC 1.14.14.1]
  102439141: cytochrome P450 2J2 [K07418; EC 1.14.14.1, 1.14.14.73, 1.14.14.74, 1.14.14.75]
  102417369: cytochrome P450 4X1 [K07428; EC 1.14.14.1]
  GNB3 (102428334): guanine nucleotide-binding protein G(I)/G(S)/G(T) subunit beta-3 [K07825]
  GNG2 (102441805): guanine nucleotide-binding protein G(I)/G(S)/G(O) subunit gamma-2 [K07826]
  KRAS (102431999): GTPase KRas isoform X1 [K07827]
  NRAS (102430744): GTPase NRas [K07828]
  RAPGEF3 (102423490): Rap guanine nucleotide exchange factor 3 [K08014]
  ALOX12B (102443150): arachidonate 12-lipoxygenase (R-type) [K08021; EC 1.13.11.-]
  ADCY5 (102425254): LOW QUALITY PROTEIN: adenylate cyclase type 5 [K08045; EC 4.6.1.1]
  SLC18A1 (102438871): chromaffin granule amine transporter [K08155]
  SLC18A2 (102438995): synaptic vesicular amine transporter isoform X1 [K08155]
  ARAF (102420799): serine/threonine-protein kinase A-Raf [K08845; EC 2.7.11.1]
  PTGS2 (102423775): prostaglandin G/H synthase 2 [K11987; EC 1.14.99.1]
  102419721: cytosolic phospholipase A2 beta isoform X1 [K16342; EC 3.1.1.4]
  PLA2G4D (102420552): cytosolic phospholipase A2 delta [K16342; EC 3.1.1.4]
  PLA2G4E (102422494): cytosolic phospholipase A2 epsilon [K16342; EC 3.1.1.4]
  PLA2G4F (102422798): LOW QUALITY PROTEIN: cytosolic phospholipase A2 zeta [K16342; EC 3.1.1.4]
  PLA2G4A (102424085): cytosolic phospholipase A2 isoform X1 [K16342; EC 3.1.1.4]
  PRKCB (102428240): protein kinase C beta type [K19662; EC 2.7.11.13]
  102419083: protein kinase C gamma type-like [K19663; EC 2.7.11.13]
  DUSP1 (102434907): dual specificity protein phosphatase 1 [K21278; EC 3.1.3.16, 3.1.3.48]
